Organism: Hymenobacter polaris. Proteins placed by automatic annotation (unreviewed entries).

Member: cytochrome-c oxidase (EC 7.1.1.9). Genes: ctaD (HHL22_09475, A0A7Y0ADN5)
  4 Fe(II)-[cytochrome c] + O2 + 8 H(+)(in) = 4 Fe(III)-[cytochrome c] + 2 H2O + 4 H(+)(out) [RHEA:11436]

Pathway: oxidative phosphorylation (energy metabolism) in Hymenobacter polaris.
